Carubv10006696m.g targets
Capsella rubella, PlantRegMap

Method: promoter motif matches that lie in conserved elements or pass the FunTFBS conservation filter

Targets with a functional binding site (FunTFBS) (8):
Carubv10000640m.g Carubv10001719m.g Carubv10004491m.g Carubv10015093m.g Carubv10015869m.g Carubv10021058m.g Carubv10027873m.g Carubv10028250m.g

Targets with a motif in a conserved element (55):
Carubv10000274m.g, Carubv10002298m.g, Carubv10002358m.g, Carubv10002437m.g, Carubv10003304m.g, Carubv10003842m.g, Carubv10004028m.g, Carubv10004876m.g, Carubv10005691m.g, Carubv10007405m.g, Carubv10007615m.g, Carubv10008264m.g, Carubv10008345m.g, Carubv10009927m.g, Carubv10010529m.g, Carubv10011008m.g, Carubv10011152m.g, Carubv10011567m.g, Carubv10011704m.g, Carubv10012254m.g, Carubv10012322m.g, Carubv10012525m.g, Carubv10012550m.g, Carubv10013431m.g, Carubv10013516m.g,
Carubv10014166m.g, Carubv10014440m.g, Carubv10014582m.g, Carubv10015806m.g, Carubv10015892m.g, Carubv10016087m.g, Carubv10016927m.g, Carubv10017597m.g, Carubv10018891m.g, Carubv10019479m.g, Carubv10019645m.g, Carubv10020278m.g, Carubv10020438m.g, Carubv10020485m.g, Carubv10020973m.g, Carubv10020981m.g, Carubv10021025m.g, Carubv10022699m.g, Carubv10023036m.g, Carubv10023478m.g, Carubv10024486m.g, Carubv10024707m.g, Carubv10024849m.g, Carubv10024896m.g, Carubv10026144m.g,
Carubv10026636m.g, Carubv10027648m.g, Carubv10027923m.g, Carubv10027944m.g, Carubv10028488m.g
